Pathway: Vitamin B6 metabolism - Enterococcus devriesei
KEGG pathway ede00750
Organism: Enterococcus devriesei (Prokaryotes > Bacteria > Bacilli > Enterococcus)
Derived from the reference map by orthology, which does not show that the pathway is active here.
Only part of this genome's gene assignments is listed here.
Class: Metabolism > Metabolism of cofactors and vitamins

## Reactions
2-Oxo-3-hydroxy-4-phosphobutanoate <=> O-Phospho-4-hydroxy-L-threonine. O-Phospho-4-hydroxy-L-threonine + 2-Oxoglutarate <=> 2-Oxo-3-hydroxy-4-phosphobutanoate + L-Glutamate (R05085, EC 2.6.1.52). Catalysed by phosphoserine aminotransferase: serC (AAEO79_15165).
O-Phospho-4-hydroxy-L-threonine => 4-Hydroxy-L-threonine. O-Phospho-4-hydroxy-L-threonine + H2O <=> 4-Hydroxy-L-threonine + Orthophosphate (R05086, EC 4.2.3.1). Catalysed by threonine synthase: thrC (AAEO79_03235).
Pyridoxal => Pyridoxal phosphate. ATP + Pyridoxal <=> ADP + Pyridoxal phosphate (R00174, EC 2.7.1.35). Catalysed by pyridoxine kinase: AAEO79_06785, thiD (AAEO79_15905).
Pyridoxine => Pyridoxine phosphate. ATP + Pyridoxine <=> ADP + Pyridoxine phosphate (R01909, EC 2.7.1.35). Catalysed by pyridoxine kinase: AAEO79_06785, thiD.
Pyridoxamine => Pyridoxamine phosphate. ATP + Pyridoxamine <=> ADP + Pyridoxamine phosphate (R02493, EC 2.7.1.35). Catalysed by pyridoxine kinase: AAEO79_06785, thiD.
